Pathway: Sphingolipid metabolism - Clostridium isatidis
KEGG pathway cia00600
Organism: Clostridium isatidis (Prokaryotes > Bacteria > Clostridia > Clostridium)
Genes are placed on KEGG's reference pathway by orthology. The organism may not use every step.
Class: Metabolism > Lipid metabolism

[Reactions]
- Gangliotriaosylceramide-II3 sulfate => Lactosylceramide sulfate. Gangliotriaosylceramide-II3 sulfate + H2O <=> Lactosylceramide sulfate + N-Acetyl-D-galactosamine (R12963, EC 3.2.1.52). Catalysed by hexosaminidase: BEN51_10760.
- Globoside => alpha-D-Galactosyl-(1->4)-beta-D-galactosyl-(1->4)-beta-D-glucosyl-(1<->1)-ceramide. alpha-D-Galactosyl-(1->4)-beta-D-galactosyl-(1->4)-beta-D-glucosyl-(1<->1)-ceramide + N-Acetyl-D-galactosamine <=> Globoside + H2O (R04184, EC 3.2.1.52). Catalysed by hexosaminidase: BEN51_10760.
- N-Acetyl-D-galactosaminyl-(N-acetylneuraminyl)-D-galactosyl-D-glucosylceramide => GM3. N-Acetyl-D-galactosaminyl-(N-acetylneuraminyl)-D-galactosyl-D-glucosylceramide + H2O <=> GM3 + N-Acetyl-D-galactosamine (R04586, EC 3.2.1.52). Catalysed by hexosaminidase: BEN51_10760.
- GA2 => Lactosylceramide. GA2 + H2O <=> Lactosylceramide + N-Acetyl-D-galactosamine (R03492, EC 3.2.1.52). Catalysed by hexosaminidase: BEN51_10760.
